A KEGG organism pathway
Organism: Metarhizium brunneum (Eukaryotes > Fungi > Ascomycetes > Sordariomycetes)
Projected from a reference pathway through KEGG orthologs, so not all of it need apply to this organism.

Interactions and regulation (reference wiring, genes placed by orthology)
* MPS1 activates mad1 by phosphorylation.
* mad1 dissociates from the complex of Mad2l1 + slp1.
* The complex of Mad2l1 + slp1 activates the complex of Mad2l1 + slp1 + BUB3.
* The complex of Mad2l1 + slp1 + BUB3 inhibits the complex of bimE group (bimE, ANAPC2, bimA, cut20, apc5, cut9, cut23, APC10, apc11) + slp1.
* The complex of bimE group + slp1 inhibits Fzr1 by ubiquitination.
* rad1 binds Rad17.
* The complex of culA group (culA, rbx1, scon-3_0, scon-3_1) + CDC4/Fbxw7 inhibits cdc18 by ubiquitination.
* cdc18 binds orc1 group (orc1, orc2, ORC3, orc4, G6M90_00g033980).
* orc1 group binds mcm5 group (mcm5, MCM, mcm4, mcm2, mcm3, mcm6).
* The complex of bub1 + BUB3 activates slp1 by phosphorylation.
* BUB3 activates the complex of Mad2l1 + slp1 + BUB3.
* G6M90_00g012080 inhibits RFX1 and ssn6.
* CDC2 acts indirectly on the complex of PHO85 + PCL9.
* CDC2 activates cdc18 by phosphorylation.
* nimT activates CDC2 by dephosphorylation.
* CKS1 binds CDC2.
* bimB inhibits the complex of sudA + psm1 + rad21 + psc3.
* sna41 binds mcm5 group.
* The complex of him1 + hsk1 activates mcm5 group by phosphorylation.
* The complex of culA group + G6M90_00g017440 inhibits wee1 by ubiquitination.
* wee1 inhibits the complex of CDC2 + nimE by phosphorylation.
* skb1 inhibits wee1 by phosphorylation.
* The complex of bimE group + Fzr1 inhibits nimE by ubiquitination.
* The complex of sid2 + G6M90_00g051440 activates cdcA by phosphorylation.
* cdcA activates Fzr1 by dephosphorylation.

Genes
* bub1 (26243264): checkpoint serine/threonine-protein kinase [K02178; EC 2.7.11.1]
* BUB3 (26237830): cell cycle arrest protein BUB3 [K02180]
* mcm5 (26245051): DNA replication licensing factor MCM5 [K02209; EC 5.6.2.3]
* MCM (26238777): DNA replication licensing factor MCM7 [K02210; EC 5.6.2.3]
* mcm4 (26240610): DNA replication licensing factor MCM4 [K02212; EC 5.6.2.3]
* cdc18 (26240739): cell division control protein 6 [K02213]
* hsk1 (26246319): cell division control protein 7 [K02214; EC 2.7.11.1]
* chk1 (26242721): serine/threonine-protein kinase CHEK1 [K02216; EC 2.7.11.1]
* CKS1 (26237312): cyclin-dependent kinase regulatory subunit CKS1 [K02219]
* him1 (90967649): regulatory subunit for Cdc7p protein kinase [K02309]
* bimB (26244972): separase [K02365; EC 3.4.22.49]
* skb1 (26241929): type II protein arginine methyltransferase [K02516; EC 2.1.1.320]
* Mad2l1 (26247514): mitotic spindle assembly checkpoint protein MAD2 [K02537]
* mcm2 (26246867): DNA replication licensing factor MCM2 [K02540; EC 5.6.2.3]
* mcm3 (26239172): DNA replication licensing factor MCM3 [K02541; EC 5.6.2.3]
* mcm6 (26241770): DNA replication licensing factor MCM6 [K02542; EC 5.6.2.3]
* nimT (26240665): M-phase inducer tyrosine phosphatase [K02555; EC 3.1.3.48]
* orc1 (26243276): origin recognition complex subunit 1 [K02603]
* orc2 (26244153): origin recognition complex subunit 2 [K02604]
* ORC3 (26240857): origin recognition complex subunit 3 [K02605]
* orc4 (26237842): origin recognition complex subunit 4 [K02606]
* G6M90_00g033980 (26244126): origin recognition complex subunit 6 [K02608]
* rad1 (26237477): cell cycle checkpoint protein [K02830; EC 3.1.11.2]
* scon-3_0 (26238644): S-phase kinase-associated protein 1 [K03094]
* scon-3_1 (90968151): S-phase kinase-associated protein 1 [K03094]
* wee1 (26241434): mitosis inhibitor protein kinase SWE1 [K03114; EC 2.7.11.1]
* culA (26237528): cullin 1 [K03347]
* bimE (26240331): anaphase-promoting complex subunit 1 [K03348]
* ANAPC2 (26240803): anaphase-promoting complex subunit 2 [K03349]
* bimA (26244983): anaphase-promoting complex subunit 3 [K03350]
* cut20 (26244845): anaphase-promoting complex subunit 4 [K03351]
* apc5 (26245466): anaphase-promoting complex subunit 5 [K03352]
* cut9 (26244622): anaphase-promoting complex subunit 6 [K03353]
* cut23 (26245056): anaphase-promoting complex subunit 8 [K03355]
* APC10 (26241911): anaphase-promoting complex subunit 10 [K03357]
* apc11 (90967809): anaphase-promoting complex subunit 11 [K03358]
* grrA (26242276): F-box and leucine-rich repeat protein GRR1 [K03360]
* CDC4 (26239525): F-box and WD-40 domain protein CDC4 [K03361]
* Fbxw7 (26244860): F-box and WD-40 domain protein CDC4 [K03361]
* slp1 (26242929): cell division cycle 20, cofactor of APC complex [K03363]
* Fzr1 (26244756): cell division cycle 20-like protein 1, cofactor of APC complex [K03364]
* paa1 (26244838): serine/threonine-protein phosphatase 2A regulatory subunit A [K03456]
* rbx1 (90967816): E3 ubiquitin-protein ligase RBX1 [K03868; EC 2.3.2.32]
* pab1 (26243243): serine/threonine-protein phosphatase 2A regulatory subunit B [K04354]
* MAPK (26240172): mitogen-activated protein kinase 1/3 [K04371; EC 2.7.11.24]
* pph-1 (26237590): serine/threonine-protein phosphatase 2A catalytic subunit [K04382; EC 3.1.3.16]
* CDC2 (26239845): cyclin-dependent kinase [K04563; EC 2.7.11.22]
* sna41 (26245222): cell division control protein 45 [K06628]
* psm1 (26244754): structural maintenance of chromosome 1 [K06636]
* cdcA (26240643): cell division cycle 14 [K06639; EC 3.1.3.16, 3.1.3.48]
* G6M90_00g012080 (26238758): serine/threonine-protein kinase CHEK2 [K06641; EC 2.7.11.1]
* PHO85 (26244795): negative regulator of the PHO system [K06655; EC 2.7.11.22]
* PCL9 (26239843): PHO85 cyclin-1 [K06656]
* CLB4 (26241082): G2/mitotic-specific cyclin 3/4 [K06659]
* Rad17 (26240723): cell cycle checkpoint protein [K06662]
* ssn6 (26242431): General transcriptional corepressor ssn6 [K06665]
* sudA (26238533): structural maintenance of chromosome 3 (chondroitin sulfate proteoglycan 6) [K06669]
* rad21 (26240615): cohesin complex subunit SCC1 [K06670]
* psc3 (26241076): cohesin complex subunit SA-1/2 [K06671]
* rad9_0 (26237766): cohesin loading factor subunit SCC2 [K06672]
* cut14 (26237646): structural maintenance of chromosome 2 [K06674]
* cut3 (26240384): structural maintenance of chromosome 4 [K06675]
* cnd2 (26238752): condensin complex subunit 2 [K06676]
* cnd1 (26246318): condensin complex subunit 1 [K06677]
* cnd3 (26242713): condensin complex subunit 3 [K06678]
* mad1 (26247856): mitotic spindle assembly checkpoint protein MAD1 [K06679]
* sid2 (26245572): cell cycle protein kinase DBF2 [K06684; EC 2.7.11.-]
* G6M90_00g051440 (26247385): MOB kinase activator 1 [K06685]
* MPS1 (26241012): serine/threonine-protein kinase TTK/MPS1 [K08866; EC 2.7.12.1]
* RFX1 (26241159): regulatory factor X 1/2/3 [K09173]
* G6M90_00g017440 (26238230): F-box and WD-40 domain protein MET30 [K10259]
* G6M90_00g074200 (26241679): mediator of replication checkpoint protein 1 [K11272]
* MCM1 (26245311): pheromone receptor transcription factor [K12412]
* pom1 (26241490): dual specificity tyrosine-phosphorylation-regulated kinase 2/3/4 [K18669; EC 2.7.12.1]
* nimE (26243322): G2/mitotic-specific cyclin 2 [K23469]

The pathway described above: Cell cycle - yeast - Metarhizium brunneum
KEGG pathway mbrn04111
Class: Cellular Processes > Cell growth and death

Mitotic cell cycle progression is accomplished through a reproducible sequence of events, DNA replication (S phase) and mitosis (M phase) separated temporally by gaps (G1 and G2 phases). G1, S, and G2 phases are collectively known as interphase. In yeast Cdc28 is the catalytic subunit of the cyclin-dependent kinase (CDK). At G1 phase Cdc28 associates with G1-cyclins Cln1 to Cln3, while B-type cyclins Clb1 to Clb6 regulate Cdc28 during S, G2, and M phases. Cln3/Cdc28 activity is required for cells to pass through 'start', the commitment point in G1. When Cln3/Cdc28 accumulates more than a certain threshold, SBF (Swi4/Swi6) and MBF (Mbp1/Swi6) are activated, promoting transcription of Cln1, Cln2, and other genes required for S-phase progression. Cln1 and Cln2 interacting with Cdc28 promote activation of B-type cyclin associated CDK, which drives DNA replication and entry into mitosis. Specifically, Cdc28 association with Clb2 and Clb1 promotes entry into mitosis. Cells suffering from DNA damage, spindle misorientation, or spindle assembly defect do not undergo the metaphase-anaphase transition for chromosome segregation and fail to exit from mitosis. The spindle assembly checkpoint activates Mad2, which in turn prevents chromosome segregation by inhibiting degradation of the securin Pds1. Moreover, Pds1 is phosphorylated and stabilized in response to DNA damage in a Chk1-dependent manner. The spindle checkpoint is also involved in the Cdc14 release from the nucleolus. Cdc14 dephosphorylates Swi5, Sic1, and Cdh1, leading to inhibition of Cdc28 and degradation of cyclin required for mitotic exit.
